Fatty acid biosynthesis in Algibacter marinivivus

Class: Lipid metabolism. Proteins placed by automatic annotation (unreviewed entries).

Member: beta-ketoacyl-[acyl-carrier-protein] synthase III (EC 2.3.1.180). Genes: fabH (DIS18_11515, A0A2U2X4Z7), fabH (DIS18_05465, A0A2U2X883)
  malonyl-[ACP] + acetyl-CoA + H(+) = 3-oxobutanoyl-[ACP] + CO2 + CoA [RHEA:12080]
Member: 3-oxoacyl-[acyl-carrier-protein] reductase (EC 1.1.1.100). Genes: fabG (DIS18_08880, A0A2U2X3J8)
  a (3R)-hydroxyacyl-[ACP] + NADP(+) = a 3-oxoacyl-[ACP] + NADPH + H(+) [RHEA:17397]
Member: beta-ketoacyl-[acyl-carrier-protein] synthase I (EC 2.3.1.41); beta-ketoacyl-[acyl-carrier-protein] synthase II (EC 2.3.1.179). Genes: fabF (DIS18_05660, A0A2U2X8D8)
  a fatty acyl-[ACP] + malonyl-[ACP] + H(+) = a 3-oxoacyl-[ACP] + holo-[ACP] + CO2 [RHEA:22836]
  (9Z)-hexadecenoyl-[ACP] + malonyl-[ACP] + H(+) = 3-oxo-(11Z)-octadecenoyl-[ACP] + holo-[ACP] + CO2 [RHEA:55040]
Other members. Genes: DIS18_05470 (A0A2U2X863), acpP (DIS18_05655, A0A2U2X8E3)
